MapMan bin: RNA processing > pre-mRNA splicing > U2-type-intron-specific major spliceosome > U4/U6 U5 small nuclear ribonucleoprotein particle (snRNP) > protein factor (USP39)
Species: Gossypium hirsutum
Database: MapMan bin assignment (PLAZA 5.0)
Identifier: 16.2.1.5.4
Parent bin: RNA processing > pre-mRNA splicing > U2-type-intron-specific major spliceosome > U4/U6 U5 small nuclear ribonucleoprotein particle (snRNP)

Genes assigned to this bin (4):
Gohir.A06G205300, Gohir.A06G153180, Gohir.D06G159900, Gohir.D06G216200
